Nutrient uptake > metal homeostasis > iron > regulation > bHLH-Ib-class iron/copper homeostasis regulator
Brassica napus, MapMan bin assignment (PLAZA 5.0)

Identifier: 25.4.2.1.6
Parent bin: Nutrient uptake > metal homeostasis > iron > regulation

Genes assigned to this bin (33):
- A02p17240
- A04p03650
- A04p03660
- A04p03670
- A04p03710
- A04p31440
- A05p02160
- A07p08730
- A07p08740
- A07p23180
- A07p23190
- A07p37550
- A09p49890
- A09p49900
- A09p49910
- C02p28880
- C03p01890
- C04p35500
- C04p35520
- C04p35560
- C04p35570
- C04p35580
- C04p68850
- C06p23960
- C06p23990
- C06p24000
- C06p24010
- C06p45290
- C07p13560
- C07p13570
- C08p32250
- C08p32280
- C08p32290
